Glutathione metabolism in Burkholderia pseudomallei K96243

Class: Sulfur metabolism. Proteins placed by automatic annotation (unreviewed entries).

Member: gamma-glutamyltransferase (EC 2.3.2.2); glutathione gamma-glutamate hydrolase (EC 3.4.19.13). Genes: BPSS1288 (Q63KS4)
  an N-terminal (5-L-glutamyl)-[peptide] + an alpha-amino acid = 5-L-glutamyl amino acid + an N-terminal L-alpha-aminoacyl-[peptide] [RHEA:23904]
  glutathione + H2O = L-cysteinylglycine + L-glutamate [RHEA:28807]
  an S-substituted glutathione + H2O = an S-substituted L-cysteinylglycine + L-glutamate [RHEA:59468]
Member: glutathione gamma-glutamate hydrolase (EC 3.4.19.13); gamma-glutamyltransferase (EC 2.3.2.2). Genes: BPSL0416 (Q63XX4)
  glutathione + H2O = L-cysteinylglycine + L-glutamate [RHEA:28807]
  an S-substituted glutathione + H2O = an S-substituted L-cysteinylglycine + L-glutamate [RHEA:59468]
  an N-terminal (5-L-glutamyl)-[peptide] + an alpha-amino acid = 5-L-glutamyl amino acid + an N-terminal L-alpha-aminoacyl-[peptide] [RHEA:23904]
